A KEGG organism pathway
Organism: Planococcus glaciei (Prokaryotes > Bacteria > Bacilli > Planococcus)
Projected from a reference pathway through KEGG orthologs, so not all of it need apply to this organism.

## Genes
- secG (FK545_13790): preprotein translocase subunit SecG [K03075]
- yajC (FK545_15535): preprotein translocase subunit YajC [K03210]
- yidC (FK545_10100): membrane protein insertase YidC [K03217]
- tatA (FK545_08890): twin-arginine translocase TatA/TatE family subunit [K03116]
- tatA (FK545_08910): twin-arginine translocase TatA/TatE family subunit [K03116]
- tatA (FK545_08920): twin-arginine translocase TatA/TatE family subunit [K03116]
- tatA (FK545_09495): twin-arginine translocase TatA/TatE family subunit [K03116]
- tatA (FK545_18375): twin-arginine translocase TatA/TatE family subunit [K03116]
- tatC (FK545_08915): twin-arginine translocase subunit TatC [K03118]
- tatC (FK545_09500): twin-arginine translocase subunit TatC [K03118]
- FK545_20465: hypothetical protein

Name of this pathway: Bacterial secretion system - Planococcus glaciei
KEGG pathway pgq03070
Class: Environmental Information Processing > Membrane transport
